A KEGG organism pathway
Organism: Tessaracoccus aquimaris (Prokaryotes > Bacteria > Actinomycetota > Tessaracoccus)
Projected from a reference pathway through KEGG orthologs, so not all of it need apply to this organism.

## Genes
BW730_06650: undecaprenyl-phosphate alpha-N-acetylglucosaminyl 1-phosphate transferase [K02851; EC 2.7.8.33, 2.7.8.35]
BW730_10550: serine O-acetyltransferase [K00640; EC 2.3.1.30]
BW730_09425: glycosyl transferase family 2 [K16557; EC 2.4.-.-]

This pathway is Exopolysaccharide biosynthesis - Tessaracoccus aquimaris.
KEGG pathway tes00543
Class: Metabolism > Glycan biosynthesis and metabolism

Extracellular polysaccharides or exopolysaccharides (EPS) are diverse macromolecules synthesized by microorganisms and secreted into the surrounding environment. Major parts of biofilms for bacterial communities are formed by exopolysaccharides, such as colonic acid, alginate, Psl polysaccharide, poly-N-acetyl-glucosamine and vibrio polysaccharide. Other examples of EPSs include amylovoran and stewartan in plant-pathogenic bacteria, as well as industrially used xanthan.
